Abtb3
Organism: Rattus norvegicus (translated from human by orthology)
Evidence: text mining, prediction, high-throughput screens or automatic expansion of pathway diagrams; not curated as such by hand
Identifier: D4AC89

Text-mined or predicted regulation:
Transcription factors without a cited paper, each regulates transcription of Abtb3: A0A8I5ZMQ8, A6IHU9, E2f4, Egr1, Esr1, Ets1, Fos, Foxa1, Gata2, Gata3, Hnf4a, Tal1, Tp53 [PAZAR, DoRothEA confidence D]; A6K0R2, Rara [ReMap, DoRothEA confidence D]; Tfap2c [ARACNe-GTEx, PAZAR, DoRothEA confidence D]; Tp63 [ARACNe-GTEx, ReMap, DoRothEA confidence C]